# Protein modification > phosphorylation > TKL protein kinase superfamily > receptor-like protein kinase (RLCK-XIII)

Organism: Chenopodium quinoa
Source: MapMan bin assignment (MapMan store resource 546)

Genes assigned to this bin (2):
- aur62007414-ra
- aur62027318-ra

Identifier: 18.4.1.43
Parent bin: Protein modification > phosphorylation > TKL protein kinase superfamily
